Organism: Agrobacterium tumefaciens str. B6. Proteins placed by automatic annotation (unreviewed entries).

Sub-pathway: sulfite from sulfate
Step 1 of 3: sulfate adenylyltransferase (EC 2.7.7.4). Genes: cysD (AGR4A_Cc50155, A0A822V3M6)
  sulfate + ATP + H(+) = adenosine 5'-phosphosulfate + diphosphate [RHEA:18133]
Step 1 of 3: sulfate adenylyltransferase (EC 2.7.7.4); adenylyl-sulfate kinase (EC 2.7.1.25). Genes: cysN (AGR4A_Cc50154, A0A822V0H4)
  sulfate + ATP + H(+) = adenosine 5'-phosphosulfate + diphosphate [RHEA:18133]
  adenosine 5'-phosphosulfate + ATP = 3'-phosphoadenylyl sulfate + ADP + H(+) [RHEA:24152]

Sub-pathway: hydrogen sulfide from sulfite (NADPH route)
Step 1 of 1: assimilatory sulfite reductase (NADPH) (EC 1.8.1.2). Genes: cysJ (AGR4A_Cc30089, A0A822V2T3)
  hydrogen sulfide + 3 NADP(+) + 3 H2O = sulfite + 3 NADPH + 4 H(+) [RHEA:13801]

Pathway: hydrogen sulfide biosynthesis (sulfur metabolism) in Agrobacterium tumefaciens str. B6.
